MapMan bin: Solute transport > primary active transport > ABC superfamily > ABC1 family
Species: Miscanthus sinensis
Database: MapMan bin assignment (PLAZA 5.0)
Identifier: 24.1.3.1
Parent bin: Solute transport > primary active transport > ABC superfamily
Child terms with annotated genes: Solute transport > primary active transport > ABC superfamily > ABC1 family > subfamily ABCB transporter (51); Solute transport > primary active transport > ABC superfamily > ABC1 family > subfamily ABCC transporter (28); Solute transport > primary active transport > ABC superfamily > ABC1 family > subfamily ABCD transporter (6)

Solute transport > primary active transport > ABC superfamily > ABC1 family > subfamily ABCB transporter (51):
- Misin02G342700
- Misin08G247200
- Misin06G363300
- Misin17G039200
- Misin09G003000
- Misin07G359400
- Misin11G232100
- Misin03G130100
- Misin05G243700
- Misin01G364800
- Misin03G110300
- Misin12G071300
- Misin17G223700
- Misin06G119000
- Misin04G122700
- Misin07G451400
- MisinT440700
- Misin12G012100
- Misin08G071100
- Misin01G060800
- Misin16G049400
- Misin02G384300
- Misin07G275800
- MisinT032700
- Misin05G251400
- Misin05G243800
- Misin08G161500
- Misin11G067500
- Misin12G245900
- Misin08G071300
- Misin06G247900
- Misin05G243300
- Misin08G071400
- Misin07G166700
- Misin12G105000
- Misin11G014000
- MisinT196000
- Misin11G095400
- Misin05G134400
- Misin16G220500
- Misin12G125300
- Misin04G146500
- Misin06G155200
- Misin02G064600
- MisinT006100
- Misin07G070900
- MisinT294500
- Misin01G395500
- Misin17G039100
- Misin06G235400
- Misin16G220400

Solute transport > primary active transport > ABC superfamily > ABC1 family > subfamily ABCC transporter (28):
MisinT479800 Misin11G216400 Misin02G386300 Misin17G087000 Misin11G052500 Misin19G161000 Misin12G026600 Misin11G180100 Misin07G155100 Misin18G071100 Misin12G026400 Misin07G230600 MisinT366900 Misin02G484300 Misin05G152100 Misin01G486100 Misin12G057100 Misin03G204200 Misin05G331000 Misin06G143100 Misin03G001200 Misin02G462400 Misin11G020500 Misin13G183000 MisinT544200
Misin16G084900 Misin05G161900 Misin01G393700

Solute transport > primary active transport > ABC superfamily > ABC1 family > subfamily ABCD transporter (6):
- Misin05G021100
- Misin05G383400
- Misin06G023300
- Misin06G388100
- Misin17G008200
- MisinT077900
